Snrpg
Organism: Rattus norvegicus (translated from human by orthology)
Evidence: text mining, prediction, high-throughput screens or automatic expansion of pathway diagrams; not curated as such by hand
Identifier: A0A8I6AAH0

Text-mined or predicted regulation:
1. Transcription factors without a cited paper, each regulates transcription of Snrpg: A0A8I5ZY95 [RegNetwork, TRED, DoRothEA confidence D]; A6JMJ5 [ReMap, DoRothEA confidence D]; E2f4 [ARACNe-GTEx, PAZAR, DoRothEA confidence D]; Ets1, Fos, Gata3 [PAZAR, DoRothEA confidence D]; Taf1 [ENCODE-proximal]